MapMan bin: DNA damage response > nucleotide excision repair (NER) > multi-functional TFIIh complex > CAK kinase module
Species: Cardamine hirsuta
Database: MapMan bin assignment (PLAZA 5.0)
Identifier: 14.6.3.1
Parent bin: DNA damage response > nucleotide excision repair (NER) > multi-functional TFIIh complex
Child terms with annotated genes: DNA damage response > nucleotide excision repair (NER) > multi-functional TFIIh complex > CAK kinase module > scaffolding subunit TFB3 (1); DNA damage response > nucleotide excision repair (NER) > multi-functional TFIIh complex > CAK kinase module > cyclin subunit (1); DNA damage response > nucleotide excision repair (NER) > multi-functional TFIIh complex > CAK kinase module > cyclin-dependent kinase subunit (3)

DNA damage response > nucleotide excision repair (NER) > multi-functional TFIIh complex > CAK kinase module > scaffolding subunit TFB3 (1):
CARHR238660

DNA damage response > nucleotide excision repair (NER) > multi-functional TFIIh complex > CAK kinase module > cyclin subunit (1):
CARHR186150

DNA damage response > nucleotide excision repair (NER) > multi-functional TFIIh complex > CAK kinase module > cyclin-dependent kinase subunit (3):
- CARHR018630
- CARHR058850
- CARHR066760
